Organism: Parascardovia denticolens DSM 10105 JCM 12538, genome GCF_001042675.1 (Actinomycetota); 1 of 11 orthologous groups of one pathway present.

- AspB, Alanine aminotransferase (COG0436; EC 2.6.1.2): PSDT_RS01515 (WP_006289643.1, 404 aa), PSDT_RS02420 (WP_006289844.1, 417 aa), PSDT_RS05040 (WP_006290321.1, 414 aa)
Not found in this genome: IlvA (COG1171), IlvB (COG0028), IlvH (COG0440), IlvC (COG0059), IlvD (COG0129), LeuA (COG0119), LeuC (COG0065), LeuD (COG0066), IlvE (COG0115), TyrB (COG1448)

Pathway or system: Isoleucine, leucine, valine biosynthesis.
